Protein homeostasis > autophagy
Selaginella moellendorffii, MapMan bin assignment (PLAZA 5.0)

Identifier: 19.3
Parent bin: Protein homeostasis
Child terms with annotated genes: Protein homeostasis > autophagy > initiation complex (9); Protein homeostasis > autophagy > nucleation complexes (7); Protein homeostasis > autophagy > phagophore expansion (23)

Protein homeostasis > autophagy > initiation complex (9):
SMO361G0675, SMO307G0079, SMO239G0045, SMO301G0012, SMO361G0124, SMO361G0185, SMO145G0181, SMO361G0456, SMO271G0126

Protein homeostasis > autophagy > nucleation complexes (7):
SMO334G0086 SMO114G0122 SMO143G0062 SMO134G0165 SMO228G0017 SMO165G0116 SMO347G0104

Protein homeostasis > autophagy > phagophore expansion (23):
- SMO239G0162
- SMO202G0081
- SMO331G0058
- SMO146G0123
- SMO367G0884
- SMO115G0358
- SMO165G0065
- SMO147G0426
- SMO169G0112
- SMO141G0021
- SMO132G0003
- SMO115G0293
- SMO271G0047
- SMO203G0248
- SMO116G0154
- SMO356G0366
- SMO200G0047
- SMO145G0104
- SMO203G0251
- SMO134G0003
- SMO364G0450
- SMO196G0062
- SMO201G0147
